Central Metabolism in Aminobacterium mobile DSM 12262
Subsystem of EMBL GEMs Aminobacterium mobile DSM 12262, a genome-scale metabolic model of Aminobacterium mobile DSM 12262. It holds 4 reactions and 5 genes.
The model file names no subsystems; reactions are grouped by the subsystem or pathway that their identifiers have in BiGG, VMH, KEGG or MetaCyc, so a group may be only a fragment of its pathway.

1. Isobutyryl-CoA mutase (IBTMr), EC 5.4.99.13
   Butanoyl-CoA <=> Isobutyryl-CoA  (cytosol)
   Genes: WP_024822286.1 and WP_024822287.1

2. Inositol 2-dehydrogenase (INS2D), EC 1.1.1.18
   Myo-Inositol + NAD+ => H+ + NADH + 2-Inosose  (cytosol)
   Genes: WP_024821476.1

3. 3-oxoacid CoA-transferase (Succinyl-CoA: acetoacetate) (OCOAT1), EC 2.8.3.5
   Acetoacetate + Succinyl-CoA => Acetoacetyl-CoA + Succinate  (cytosol)
   Genes: WP_024822034.1

4. Pyruvate,phosphate dikinase. (PPDK), EC 2.7.9.1
   ATP + Phosphate + Pyruvate => AMP + H+ + Phosphoenolpyruvate + Diphosphate  (cytosol)
   Genes: WP_024822418.1